A KEGG organism pathway
Organism: Methyloraptor flagellatus (Prokaryotes > Bacteria > Alphaproteobacteria > Methyloraptor)
The steps and any description are KEGG's general ones. This genome's genes are matched to them by orthology.
Only part of this genome's gene assignments is listed here.

Reactions
  Perillyl aldehyde => Perillic acid. Perillyl aldehyde + H2O + NAD+ <=> Perillic acid + NADH + H+ (R06366, EC 1.2.1.3). Catalysed by aldehyde dehydrogenase (NAD+): ABS361_05260, ABS361_22020.

Name of this pathway: Limonene and pinene degradation - Methyloraptor flagellatus
KEGG pathway mflg00903
Class: Metabolism > Metabolism of terpenoids and polyketides
